# RNA biosynthesis > transcriptional regulation > transcription factor (LIM)

Organism: Chenopodium quinoa
Source: MapMan bin assignment (PLAZA 5.0)

Genes assigned to this bin (9):
LOC110685337, AUR62012196, LOC110696607, LOC110699222, AUR62037417, AUR62017249, LOC110713922, LOC110700448, AUR62031033

Identifier: 15.5.39
Parent bin: RNA biosynthesis > transcriptional regulation
